One subsystem of Gudongella_oleilytica_strain_W6 (FreilichLab/Supplementary_methanogenesis), a genome-scale metabolic model of Gudongella oleilytica: 10 reactions and 3 genes.
The model file names no subsystems; reactions are grouped by the subsystem or pathway that their identifiers have in BiGG, VMH, KEGG or MetaCyc, so a group may be only a fragment of its pathway.

1. Acyl carrier protein acetyltransferase
   CoA + hexadecanoyl-acp <=> Palmitoyl-CoA + ACP  (cytosol_0)
   Genes: fig_6666666_941699_peg_1711

2. Malonyl CoA acyl carrier protein S malonyltransferase, EC 2.3.1.39, 2.3.1.85, 2.3.1.86
   ACP + Malonyl-CoA <=> CoA + Malonyl-acyl-carrierprotein-  (cytosol_0)
   Genes: fig_6666666_941699_peg_1711

3. Decanoyl acyl carrier protein malonyl acyl carrier protein C acyltransferase decarboxylating, EC 2.3.1.179, 2.3.1.180, 2.3.1.41
   Decanoyl-ACP + Malonyl-acyl-carrierprotein- + H+ => ACP + 3-oxododecanoyl-acp + CO2  (cytosol_0)
   Genes: fig_6666666_941699_peg_1713 and fig_6666666_941699_peg_1708

4. acetyl-CoA:[acyl-carrier-protein] S-acetyltransferase, EC 2.3.1.179, 2.3.1.180, 2.3.1.38
   ACP + Acetyl-CoA <=> CoA + Acetyl-ACP  (cytosol_0)
   Genes: fig_6666666_941699_peg_1713 and fig_6666666_941699_peg_1708

5. Acyl acyl carrier protein malonyl acyl carrier protein C acyltransferase decarboxylating, EC 2.3.1.179, 2.3.1.180, 2.3.1.41
   Malonyl-acyl-carrierprotein- + Acetyl-ACP + H+ => Acetoacetyl-ACP + ACP + CO2  (cytosol_0)
   Genes: fig_6666666_941699_peg_1713 and fig_6666666_941699_peg_1708

6. dodecanoyl acyl carrier protein malonyl acyl carrier protein C acyltransferase decarboxylating, EC 2.3.1.179, 2.3.1.180, 2.3.1.41
   Dodecanoyl-ACP + Malonyl-acyl-carrierprotein- + H+ => ACP + 3-oxotetradecanoyl-acp + CO2  (cytosol_0)
   Genes: fig_6666666_941699_peg_1713 and fig_6666666_941699_peg_1708

7. Octanoyl acyl carrier protein malonyl acyl carrier protein C acyltransferase decarboxylating, EC 2.3.1.179, 2.3.1.180, 2.3.1.41
   Octanoyl-ACP + Malonyl-acyl-carrierprotein- + H+ => 3-oxodecanoyl-acp + ACP + CO2  (cytosol_0)
   Genes: fig_6666666_941699_peg_1713 and fig_6666666_941699_peg_1708

8. hexanoyl acyl carrier protein malonyl acyl carrier protein C acyltransferase decarboxylating, EC 2.3.1.179, 2.3.1.180, 2.3.1.41
   Hexanoyl-ACP + Malonyl-acyl-carrierprotein- + H+ => 3-oxooctanoyl-acp + ACP + CO2  (cytosol_0)
   Genes: fig_6666666_941699_peg_1713 and fig_6666666_941699_peg_1708

9. butyryl acyl carrier protein malonyl acyl carrier protein C acyltransferase decarboxylating, EC 2.3.1.179, 2.3.1.180, 2.3.1.41
   Butyryl-ACP + Malonyl-acyl-carrierprotein- + H+ => 3-Oxohexanoyl-[acp] + ACP + CO2  (cytosol_0)
   Genes: fig_6666666_941699_peg_1713 and fig_6666666_941699_peg_1708

10. Tetradecanoyl acyl carrier protein malonyl acyl carrier protein C acyltransferase decarboxylating, EC 2.3.1.179, 2.3.1.180, 2.3.1.41
   Myristoyl-ACP + Malonyl-acyl-carrierprotein- + H+ => ACP + 3-oxohexadecanoyl-acp + CO2  (cytosol_0)
   Genes: fig_6666666_941699_peg_1713 and fig_6666666_941699_peg_1708

Genes: fig_6666666_941699_peg_1711, fig_6666666_941699_peg_1713, fig_6666666_941699_peg_1708

Subsystem: Fatty acid biosynthesis